Lipoprotein biosynthesis (signal peptide cleavage) in Arthrobacter oryzae

Class: Protein modification. Proteins placed by automatic annotation (unreviewed entries).

Other members. Genes: lspA (D7003_15615, A0A3N0BR68)
